L-histidine biosynthesis in Hydrogenibacillus schlegelii

Class: Amino-acid biosynthesis. Proteins placed by automatic annotation (unreviewed entries).

Sub-pathway: L-histidine from 5-phospho-alpha-D-ribose 1-diphosphate
Step 3 of 9: phosphoribosyl-AMP cyclohydrolase (EC 3.5.4.19); phosphoribosyl-ATP diphosphatase (EC 3.6.1.31). Genes: hisI (SA87_02705, A0A179INY2)
  1-(5-phospho-beta-D-ribosyl)-5'-AMP + H2O = 1-(5-phospho-beta-D-ribosyl)-5-[(5-phospho-beta-D-ribosylamino)methylideneamino]imidazole-4-carboxamide [RHEA:20049]
  1-(5-phospho-beta-D-ribosyl)-ATP + H2O = 1-(5-phospho-beta-D-ribosyl)-5'-AMP + diphosphate + H(+) [RHEA:22828]
Step 4 of 9: 1-(5-phosphoribosyl)-5-[(5-phosphoribosylamino)methylideneamino]imidazole-4-carboxamide isomerase (EC 5.3.1.16). Genes: hisA (SA87_02715, A0A132NF30)
  1-(5-phospho-beta-D-ribosyl)-5-[(5-phospho-beta-D-ribosylamino)methylideneamino]imidazole-4-carboxamide = 5-[(5-phospho-1-deoxy-D-ribulos-1-ylimino)methylamino]-1-(5-phospho-beta-D-ribosyl)imidazole-4-carboxamide [RHEA:15469]
Step 5 of 9: imidazole glycerol-phosphate synthase (EC 4.3.2.10). Genes: hisF (SA87_01930, A0A132N474), SA87_02710 (A0A179IMT5)
  5-[(5-phospho-1-deoxy-D-ribulos-1-ylimino)methylamino]-1-(5-phospho-beta-D-ribosyl)imidazole-4-carboxamide + L-glutamine = D-erythro-1-(imidazol-4-yl)glycerol 3-phosphate + 5-amino-1-(5-phospho-beta-D-ribosyl)imidazole-4-carboxamide + L-glutamate + H(+) [RHEA:24793]
Step 5 of 9: imidazole glycerol-phosphate synthase (EC 4.3.2.10); glutaminase (EC 3.5.1.2). Genes: hisH (SA87_01925, A0A132N436)
  5-[(5-phospho-1-deoxy-D-ribulos-1-ylimino)methylamino]-1-(5-phospho-beta-D-ribosyl)imidazole-4-carboxamide + L-glutamine = D-erythro-1-(imidazol-4-yl)glycerol 3-phosphate + 5-amino-1-(5-phospho-beta-D-ribosyl)imidazole-4-carboxamide + L-glutamate + H(+) [RHEA:24793]
  L-glutamine + H2O = L-glutamate + NH4(+) [RHEA:15889]
Step 7 of 9: histidinol-phosphate transaminase (EC 2.6.1.9). Genes: hisC (SA87_00645, A0A179IM18)
  L-histidinol phosphate + 2-oxoglutarate = 3-(imidazol-4-yl)-2-oxopropyl phosphate + L-glutamate [RHEA:23744]
Step 8 of 9: histidinol-phosphatase (EC 3.1.3.15). Genes: SA87_06255 (A0A132NA03)
  L-histidinol phosphate + H2O = L-histidinol + phosphate [RHEA:14465]

Not placed at a step:
Other members. Genes: hisZ (SA87_02725, A0A132NBR1)
